A KEGG organism pathway
Organism: Paraburkholderia acidisoli (Prokaryotes > Bacteria > Betaproteobacteria > Paraburkholderia)
The steps and any description are KEGG's general ones. This genome's genes are matched to them by orthology.

[Reactions]
L-Glutamate => L-Glutamyl 5-phosphate. ATP + L-Glutamate <=> ADP + L-Glutamyl 5-phosphate (R00239, EC 2.7.2.11). Catalysed by glutamate 5-kinase: FAZ98_11905.
L-Glutamyl 5-phosphate => L-Glutamate 5-semialdehyde. L-Glutamate 5-semialdehyde + Orthophosphate + NADP+ <=> L-Glutamyl 5-phosphate + NADPH + H+ (R03313, EC 1.2.1.41). Catalysed by glutamate-5-semialdehyde dehydrogenase: FAZ98_01860.

Name of this pathway: Carbapenem biosynthesis - Paraburkholderia acidisoli
KEGG pathway pacs00332
Class: Metabolism > Biosynthesis of other secondary metabolites
